A KEGG organism pathway
Organism: Campylobacter insulaenigrae (Prokaryotes > Bacteria > Campylobacterota > Campylobacter)
Projected from a reference pathway through KEGG orthologs, so not all of it need apply to this organism.

## Genes
  CINS_0969: collagenase-like peptidase, U32 family [K08303; EC 3.4.-.-]

Name of this pathway: Epithelial cell signaling in Helicobacter pylori infection - Campylobacter insulaenigrae
KEGG pathway cis05120
Class: Human Diseases > Infectious disease: bacterial

Two major virulence factors of H. pylori are the vacuolating cytotoxin (VacA) and the cag type-IV secretion system (T4SS) and its translocated effector protein, cytotoxin-associated antigen A (CagA). VacA binds to lipid rafts and glycosylphosphatidylinositol-anchored proteins (GPI-APs) of the target cell membrane. After insertion into the plasma membrane, VacA channels are endocytosed and eventually reach late endosomal compartments, increasing their permeability to anions with enhancement of the electrogenic vacuolar ATPase (v-ATPase) proton pump. In the presence of weak bases, osmotically active acidotropic ions will accumulate in the endosomes. This leads to water influx and vesicle swelling, an essential step in vacuole formation. In addition, it is reported that the VacA cleavage product binds to the tyrosine phosphatase receptor zeta (Ptprz) on epithelial cells and the induced signaling leads to the phosphorylation of the G protein-coupled receptor kinase-interactor 1 (Git1) and induces ulcerogenesis in mice. The other virulence factor cag T4SS mediates the translocation of the effector protein CagA, which is subsequently phosphorylated by a Src kinase. Phosphorylated CagA interacts with the protein tyrosine phosphatase SHP-2, thus stimulating its phosphatase activity. Activated SHP-2 is able to induce MAPK signalling through Ras/Raf-dependent and -independent mechanisms. Deregulation of this pathway by CagA may lead to abnormal proliferation and movement of gastric epithelial cells.
